Naphthalene degradation - Bradyrhizobium quebecense
KEGG pathway bqb00626
Organism: Bradyrhizobium quebecense (Prokaryotes > Bacteria > Alphaproteobacteria > Bradyrhizobium)
The steps and any description are KEGG's general ones. This genome's genes are matched to them by orthology.
Class: Metabolism > Xenobiotics biodegradation and metabolism

## Reactions
* Naphthalene => cis-1,2-Dihydronaphthalene-1,2-diol. Naphthalene + Oxygen + NADH + H+ <=> cis-1,2-Dihydronaphthalene-1,2-diol + NAD+ (R02968, EC 1.14.12.12). Catalysed by naphthalene 1,2-dioxygenase ferredoxin component: J4P68_0009910.
* Salicylate => 2,5-Dihydroxybenzoate. Salicylate + NADH + Oxygen + H+ <=> 2,5-Dihydroxybenzoate + NAD+ + H2O (R07709, EC 1.14.13.172). Catalysed by naphthalene 1,2-dioxygenase ferredoxin component: J4P68_0009910.
* Salicylate => 2,5-Dihydroxybenzoate. Salicylate + NADPH + Oxygen + H+ <=> 2,5-Dihydroxybenzoate + NADP+ + H2O (R07710, EC 1.14.13.172). Catalysed by naphthalene 1,2-dioxygenase ferredoxin component: J4P68_0009910.
* 1-Methylnaphthalene => cis-1,2-Dihydroxy-1,2-dihydro-8-methylnaphthalene. 1-Methylnaphthalene + Oxygen + NADH + H+ <=> cis-1,2-Dihydroxy-1,2-dihydro-8-methylnaphthalene + NAD+ (R06909, EC 1.14.12.12). Catalysed by naphthalene 1,2-dioxygenase ferredoxin component: J4P68_0009910.
* 1-Hydroxymethylnaphthalene => 1-Naphthaldehyde. 1-Hydroxymethylnaphthalene + NAD+ <=> 1-Naphthaldehyde + NADH + H+ (R06917, EC 1.1.1.1). Catalysed by alcohol dehydrogenase: J4P68_0031105; S-(hydroxymethyl)glutathione dehydrogenase / alcohol dehydrogenase: J4P68_0007430, J4P68_0022270, J4P68_0033230; alcohol dehydrogenase, propanol-preferring: J4P68_0027650, J4P68_0031105, J4P68_0037215.
* (2-Naphthyl)methanol => 2-Naphthaldehyde. (2-Naphthyl)methanol + NAD+ <=> 2-Naphthaldehyde + NADH + H+ (R06927, EC 1.1.1.1). Catalysed by alcohol dehydrogenase: J4P68_0031105; S-(hydroxymethyl)glutathione dehydrogenase / alcohol dehydrogenase: J4P68_0007430, J4P68_0022270, J4P68_0033230; alcohol dehydrogenase, propanol-preferring: J4P68_0027650, J4P68_0031105, J4P68_0037215.
* (2-Naphthyl)methanol => cis-1,2-Dihydroxy-1,2-dihydro-7-hydroxymethylnaphthalene. (2-Naphthyl)methanol + Oxygen + NADH + H+ <=> cis-1,2-Dihydroxy-1,2-dihydro-7-hydroxymethylnaphthalene + NAD+ (R06930, EC 1.14.12.12). Catalysed by naphthalene 1,2-dioxygenase ferredoxin component: J4P68_0009910.
* 2-Methylnaphthalene => cis-1,2-Dihydroxy-1,2-dihydro-7-methylnaphthalene. 2-Methylnaphthalene + Oxygen + NADH + H+ <=> cis-1,2-Dihydroxy-1,2-dihydro-7-methylnaphthalene + NAD+ (R06937, EC 1.14.12.12). Catalysed by naphthalene 1,2-dioxygenase ferredoxin component: J4P68_0009910.
